Mismatch repair - Ligilactobacillus faecis
KEGG pathway lfd03430
Organism: Ligilactobacillus faecis (Prokaryotes > Bacteria > Bacilli > Ligilactobacillus)
Projected from a reference pathway through KEGG orthologs, so not all of it need apply to this organism.
Class: Genetic Information Processing > Replication and repair

[Genes]
* mutS (QFX10_00470): DNA mismatch repair protein MutS [K03555]
* QFX10_00010: endonuclease MutS2 [K07456]
* mutL (QFX10_00465): DNA mismatch repair endonuclease MutL [K03572]
* helD (QFX10_04625): RNA polymerase recycling motor HelD [K03657; EC 5.6.2.4]
* pcrA (QFX10_06890): DNA helicase PcrA [K03657; EC 5.6.2.4]
* xseA (QFX10_08385): exodeoxyribonuclease VII large subunit [K03601; EC 3.1.11.6]
* QFX10_08390: exodeoxyribonuclease VII small subunit [K03602; EC 3.1.11.6]
* recJ (QFX10_09520): single-stranded-DNA-specific exonuclease RecJ [K07462; EC 3.1.-.-]
* ssb (QFX10_03660): single-stranded DNA-binding protein [K03111]
* dnaE (QFX10_09945): DNA polymerase III subunit alpha [K02337; EC 2.7.7.7]
* QFX10_08700: PolC-type DNA polymerase III [K03763; EC 2.7.7.7]
* dnaN (QFX10_03690): DNA polymerase III subunit beta [K02338; EC 2.7.7.7]
* dnaX (QFX10_07100): DNA polymerase III subunit gamma/tau [K02343; EC 2.7.7.7]
* holA (QFX10_10260): DNA polymerase III subunit delta [K02340; EC 2.7.7.7]
* holB (QFX10_07130): DNA polymerase III subunit delta' [K02341; EC 2.7.7.7]
* QFX10_00990: 3'-5' exonuclease [K02342; EC 2.7.7.7]
* ligA (QFX10_06895): NAD-dependent DNA ligase LigA [K01972; EC 6.5.1.2]
